Pathway: Other glycan degradation - Hymenobacter psoromatis
KEGG pathway hyp00511
Organism: Hymenobacter psoromatis (Prokaryotes > Bacteria > Bacteroidota > Hymenobacter)
Genes are placed on KEGG's reference pathway by orthology. The organism may not use every step.
Class: Metabolism > Glycan biosynthesis and metabolism

[Genes]
* A0257_10015: beta-galactosidase [K01190; EC 3.2.1.23]
* A0257_10885: hypothetical protein [K01190; EC 3.2.1.23]
* A0257_18050: hypothetical protein [K01190; EC 3.2.1.23]
* A0257_17690: hypothetical protein [K12373; EC 3.2.1.52]
* A0257_09330: glucosylceramidase [K01201; EC 3.2.1.45]
* A0257_09335: glucosylceramidase [K01201; EC 3.2.1.45]
* A0257_09340: glycosyl hydrolase [K01201; EC 3.2.1.45]
